Pyrimidine biosynthesis in Saccharolobus solfataricus P2

Genome GCF_000007005.1 (Crenarchaeota); 8 of 10 orthologous groups present.

- PyrB, Asparta (COG0540; Hte carbamoyltransferase, catalytic subunit): SSO_RS03105 (WP_009991143.1, 303 aa)
- AllB, Dihydroorotase (COG0044; EC 3.5.2.3): SSO_RS03090 (WP_029552570.1, 389 aa)
- PyrD, Dihydroorotate dehydrogenase (COG0167; EC 1.3.5.2): SSO_RS03085 (WP_009991136.1, 290 aa)
- PyrE, Orotate phosphoribosyltransferase (COG0461; EC 2.4.2.10): SSO_RS03110 (WP_009991146.1, 195 aa)
- PyrF, Orotidine-5'-phosphate decarboxylase (COG0284; EC 4.1.1.23): SSO_RS03115 (WP_009991148.1, 222 aa)
- PyrH, Uridylate kinase (COG0528; EC 2.7.4.22): SSO_RS04865 (WP_009992427.1, 226 aa)
- Ndk, Nucleoside diphosphate kinase (COG0105; EC 2.7.4.6): SSO_RS01145 (WP_009990482.1, 138 aa)
- PyrG, CTP synthase (UTP-ammonia lyase) (COG0504; EC 6.3.4.2): SSO_RS01005 (WP_009990444.1, 535 aa)
Not found in this genome: PyrC (COG0418), Adk (COG0563)
